Quinolate metabolism in Chordeiles acutipennis

Class: Secondary metabolite metabolism. Proteins placed by automatic annotation (unreviewed entries).

Member: aminocarboxymuconate-semialdehyde decarboxylase (EC 4.1.1.45). Genes: Acmsd (CHOACU_R10940, A0A7L0TN51)
  (2Z,4Z)-2-amino-3-carboxymuconate 6-semialdehyde + H(+) = 2-aminomuconate 6-semialdehyde + CO2 [RHEA:16557]
